EMBL GEMs Pacificibacter marinus DSM 25228: Methylglyoxal Metabolism
Organism: Pacificibacter marinus DSM 25228
4 reactions and 3 genes.
The model file names no subsystems; reactions are grouped by the subsystem or pathway that their identifiers have in BiGG, VMH, KEGG or MetaCyc, so a group may be only a fragment of its pathway.

1. Methylglyoxal synthase (MGSA), EC 4.2.3.3
   Dihydroxyacetone phosphate → Methylglyoxal + Phosphate  (cytosol)
   Genes: none (spontaneous)

2. Aldose reductase (methylglyoxal) (ALR2), EC 1.1.1.-
   H+ + Methylglyoxal + NADPH → Acetol + NADP+  (cytosol)
   Genes: WP_085847689.1

3. Lactoylglutathione lyase (LGTHL), EC 4.4.1.5
   Reduced glutathione + Methylglyoxal → (R)-S-Lactoylglutathione  (cytosol)
   Genes: WP_085849396.1

4. Hydroxyacylglutathione hydrolase (GLYOX), EC 3.1.2.6
   H2O + (R)-S-Lactoylglutathione → Reduced glutathione + H+ + D-Lactate  (cytosol)
   Genes: WP_085847703.1